# Sulfur relay system - Tuwongella immobilis
KEGG pathway tim04122
Organism: Tuwongella immobilis (Prokaryotes > Bacteria > Planctomycetota > Tuwongella)
Projected from a reference pathway through KEGG orthologs, so not all of it need apply to this organism.
Only part of this genome's gene assignments is listed here.
Class: Genetic Information Processing > Folding, sorting and degradation

Genes
- GMBLW1_08100: molybdenum cofactor biosynthesis protein : Molybdopterin converting factor (Subunit 2) OS=Planctomyces maris DSM 8797 GN=PM8797T_13453 PE=4 SV=1: MoaE [K03635; EC 2.8.1.12]
- GMBLW1_06930: molybdenum cofactor biosynthesis protein : Cyclic pyranopterin monophosphate synthase accessory protein OS=Singulisphaera acidiphila (strain ATCC BAA-1392 / DSM 18658 / VKM B-2454 / MOB10) GN=moaC PE=3 SV=1: MoaC [K03637; EC 4.6.1.17]
- GMBLW1_08090: molybdenum cofactor biosynthesis protein : Cyclic pyranopterin monophosphate synthase OS=Isosphaera pallida (strain ATCC 43644 / DSM 9630 / IS1B) GN=moaA PE=3 SV=1: Radical_SAM: Fer4_12: Mob_synth_C [K03639; EC 4.1.99.22]
- GMBLW1_19340: molybdopterin adenylyltransferase : Molybdopterin adenylyltransferase OS=Hydrogenovibrio marinus GN=EI16_04715 PE=4 SV=1: MoCF_biosynth [K03831; EC 2.7.7.75]
- GMBLW1_34240: thiamine biosynthesis protein : Dinucleotide-utilizing enzyme possibly involved in molybdopterin or thiamin biosynthesis OS=Singulisphaera acidiphila (strain ATCC BAA-1392 / DSM 18658 / VKM B-2454 / MOB10) GN=Sinac_6668 PE=4 SV=1: ThiF: MoeZ_MoeB [K21029; EC 2.7.7.80]
- GMBLW1_48950: molybdenum cofactor biosynthesis protein : UBA/THIF-type NAD/FAD binding fold OS=Rubrobacter xylanophilus (strain DSM 9941 / NBRC 16129) GN=Rxyl_0743 PE=4 SV=1: ThiF: MoeZ_MoeB: Rhodanese [K21147; EC 2.7.7.80, 2.7.7.-, 2.8.1.11, 2.8.1.-]
